A KEGG organism pathway
Organism: Cytophaga hutchinsonii (Prokaryotes > Bacteria > Bacteroidota > Cytophaga)
Genes are placed on KEGG's reference pathway by orthology. The organism may not use every step.

## Reaction sequence 1
Step 1: D-Fructose 6-phosphate <=> D-Mannose 6-phosphate. D-Mannose 6-phosphate <=> D-Fructose 6-phosphate (R00772, EC 5.3.1.8). Catalysed by mannose-6-phosphate isomerase: manA (CHU_0467).
Step 2: D-Mannose 6-phosphate <=> D-Mannose 1-phosphate (R01818, EC 5.4.2.8). Catalysed by phosphomannomutase: cpsG (CHU_3484).
Step 3: D-Mannose 1-phosphate => GDP-mannose. GTP + D-Mannose 1-phosphate <=> Diphosphate + GDP-mannose (R00885, EC 2.7.7.13). Catalysed by mannose-1-phosphate guanylyltransferase: manC (CHU_0300).

## Reaction sequence 2
Step 1: GDP-mannose => GDP-4-dehydro-6-deoxy-D-mannose. GDP-mannose <=> GDP-4-dehydro-6-deoxy-D-mannose + H2O (R00888, EC 4.2.1.47). Catalysed by GDPmannose 4,6-dehydratase: gmd (CHU_0059).
Step 2: GDP-4-dehydro-6-deoxy-D-mannose => GDP-L-fucose. GDP-L-fucose + NADP+ <=> GDP-4-dehydro-6-deoxy-D-mannose + NADPH + H+ (R05692, EC 1.1.1.271). Catalysed by GDP-L-fucose synthase: wcaG (CHU_0060).

## Further reactions
- D-Fructose => D-Fructose 6-phosphate. ATP + D-Fructose <=> ADP + D-Fructose 6-phosphate (R00760, EC 2.7.1.4). Catalysed by fructokinase: yajF (CHU_0785).
- D-Fructose 6-phosphate => D-Fructose 1,6-bisphosphate. ATP + D-Fructose 6-phosphate <=> ADP + D-Fructose 1,6-bisphosphate (R00756, EC 2.7.1.11). Catalysed by 6-phosphofructokinase 1: pfkA (CHU_2773); 6-phosphofructokinase 2: pfkB (CHU_1600).
- D-Fructose 1,6-bisphosphate => D-Fructose 6-phosphate. D-Fructose 1,6-bisphosphate + H2O <=> D-Fructose 6-phosphate + Orthophosphate (R00762, EC 3.1.3.11). Catalysed by fructose-1,6-bisphosphatase I: fbp (CHU_2896).
- D-Fructose 1,6-bisphosphate <=> D-Glyceraldehyde 3-phosphate. D-Fructose 1,6-bisphosphate <=> Glycerone phosphate + D-Glyceraldehyde 3-phosphate (R01068, EC 4.1.2.13). Catalysed by fructose-bisphosphate aldolase, class I: alf (CHU_1341); fructose-bisphosphate aldolase, class II: fbaA (CHU_3060).
- D-Glyceraldehyde 3-phosphate <=> Glycerone phosphate (R01015, EC 5.3.1.1). Catalysed by triosephosphate isomerase (TIM): tpiA (CHU_3277).
- D-Fructose 1-phosphate <=> Glycerone phosphate + D-Glyceraldehyde (R02568, EC 4.1.2.13). Catalysed by fructose-bisphosphate aldolase, class I: alf; fructose-bisphosphate aldolase, class II: fbaA.
- 1,4-beta-D-Mannan => D-Mannose. 1,4-beta-D-Mannan + (n-1) H2O <=> n D-Mannose (R01332, EC 3.2.1.78). Catalysed by mannan endo-1,4-beta-mannosidase: CHU large protein (CHU_0353).
- D-Allose 6-phosphate <=> D-Allulose 6-phosphate (R09030, EC 5.3.1.6). Catalysed by ribose 5-phosphate isomerase B: rpiB (CHU_3631).

This pathway is Fructose and mannose metabolism - Cytophaga hutchinsonii.
KEGG pathway chu00051
Class: Metabolism > Carbohydrate metabolism

## Modules complete in this genome
- GDP-L-Fuc biosynthesis, GDP-Man => GDP-L-Fuc (M01016)
- GDP-Man biosynthesis, Fru-6P => GDP-Man (M01000)
